One subsystem of phaeogem Pylaiella littoralis, a genome-scale metabolic model of Pylaiella littoralis: 4 reactions and 12 genes.

1. (S)-coclaurine-N-methyltransferase
   S-adenosyl-L-methionine + (S)-coclaurine => H+ + (S)-N-methylcoclaurine + S-adenosyl-L-homocysteine  (cytosol)
   Genes: P_littoralis_Contig91_35_2

2. 3-Hydroxy-L-tyrosine carboxy-lyase
   H+ + L-dopa => dopamine + CO2  (cytosol)
   Genes: (P_littoralis_Contig494_43_1) or (P_littoralis_Contig62_84_4) or (P_littoralis_Contig222_2_1) or (P_littoralis_Contig529_2_2)

3. L-Tyrosine:2-oxoglutarate aminotransferase
   L-tyrosine + 2-oxoglutarate <=> 3-(4-hydroxyphenyl)pyruvate + L-glutamate  (cytosol)
   Genes: (P_littoralis_Contig1455_8_1) or (P_littoralis_Contig97_93_2) or (P_littoralis_Contig159_52_1) or (P_littoralis_Contig239_5_1) or (P_littoralis_Contig196_15_1) or (P_littoralis_Contig70_67_2) or (P_littoralis_Contig116_118_4)

4. L-Tyrosine carboxy-lyase
   L-tyrosine + H+ => tyramine + CO2  (cytosol)
   Genes: (P_littoralis_Contig222_2_1) or (P_littoralis_Contig62_84_4) or (P_littoralis_Contig494_43_1) or (P_littoralis_Contig529_2_2)

Genes: P_littoralis_Contig91_35_2, P_littoralis_Contig494_43_1, P_littoralis_Contig62_84_4, P_littoralis_Contig222_2_1, P_littoralis_Contig529_2_2, P_littoralis_Contig1455_8_1, P_littoralis_Contig97_93_2, P_littoralis_Contig159_52_1, P_littoralis_Contig239_5_1, P_littoralis_Contig196_15_1, P_littoralis_Contig70_67_2, P_littoralis_Contig116_118_4

Subsystem: (S)-reticuline biosynthesis I